Dimethylallyl diphosphate biosynthesis in Sphingomonas sabuli

Class: Isoprenoid biosynthesis. Proteins placed by automatic annotation (unreviewed entries).

Sub-pathway: dimethylallyl diphosphate from (2E)-4-hydroxy-3-methylbutenyl diphosphate
Step 1 of 1: 4-hydroxy-3-methylbut-2-enyl diphosphate reductase (EC 1.17.7.4). Genes: ispH (H8M03_01215, A0A7G9L314)
  dimethylallyl diphosphate + 2 oxidized [2Fe-2S]-[ferredoxin] + H2O = (2E)-4-hydroxy-3-methylbut-2-enyl diphosphate + 2 reduced [2Fe-2S]-[ferredoxin] + 2 H(+) [RHEA:24825]
  isopentenyl diphosphate + 2 oxidized [2Fe-2S]-[ferredoxin] + H2O = (2E)-4-hydroxy-3-methylbut-2-enyl diphosphate + 2 reduced [2Fe-2S]-[ferredoxin] + 2 H(+) [RHEA:24488]
